Organism: Synechococcus elongatus PCC 7942
Source: SynelCyc 26.5
This pathway was predicted computationally in this organism.

Steps:
1. 5-phospho-α-D-ribose 1-diphosphate + L-glutamine + H2O => 5-phospho-β-D-ribosylamine + diphosphate + L-glutamate (EC 2.4.2.14)
   enzyme: amidophosphoribosyltransferase, encoded by purF (SYNPCC7942_0004)
2. 5-phospho-β-D-ribosylamine + ATP + glycine => H+ + ADP + phosphate + N1-(5-phospho-β-D-ribosyl)glycinamide (EC 6.3.4.13)
   enzyme: phosphoribosylformylglycinamidine synthase I, encoded by purQ (SYNPCC7942_0819); located in cytosol
   enzyme: phosphoribosylamine--glycine ligase, encoded by purD (SYNPCC7942_0925)
   enzyme: Phosphoribosylformylglycinamidine synthetase PurS, encoded by purS (SYNPCC7942_0818); located in cytosol
3. N1-(5-phospho-β-D-ribosyl)glycinamide + formate + ATP => H+ + N2-formyl-N1-(5-phospho-β-D-ribosyl)glycinamide + ADP + phosphate (EC 2.1.2)
   enzyme: phosphoribosylglycinamide formyltransferase 2, encoded by purN2 (SYNPCC7942_0588)
   enzyme: phosphoribosylglycinamide formyltransferase, encoded by purN1 (SYNPCC7942_0958)
4. ATP + N2-formyl-N1-(5-phospho-β-D-ribosyl)glycinamide + L-glutamine + H2O => H+ + L-glutamate + ADP + phosphate + 2-(formamido)-N1-(5-phospho-β-D-ribosyl)acetamidine (EC 6.3.5.3)
   enzyme: phosphoribosylformylglycinamidine synthase I, encoded by purQ (SYNPCC7942_0819); located in cytosol
   enzyme: phosphoribosylformylglycinamidine synthase II, encoded by purL (SYNPCC7942_0003); located in cytosol
   enzyme: Phosphoribosylformylglycinamidine synthetase PurS, encoded by purS (SYNPCC7942_0818); located in cytosol
5. ATP + 2-(formamido)-N1-(5-phospho-β-D-ribosyl)acetamidine => H+ + ADP + phosphate + 5-amino-1-(5-phospho-β-D-ribosyl)imidazole (EC 6.3.3.1)
   enzyme: phosphoribosylformylglycinamidine cyclo-ligase, encoded by purM (SYNPCC7942_0851); located in cytosol
6. 5-amino-1-(5-phospho-β-D-ribosyl)imidazole + ATP + hydrogen carbonate => 2 H+ + N5-carboxyaminoimidazole ribonucleotide + ADP + phosphate (EC 6.3.4.18)
   enzyme: phosphoribosylaminoimidazole carboxylase, ATPase subunit, encoded by purK (SYNPCC7942_1428); evidence: computational, PMID 15189570
7. N5-carboxyaminoimidazole ribonucleotide => 5-amino-1-(5-phospho-D-ribosyl)imidazole-4-carboxylate (EC 5.4.99.18)
   enzyme: phosphoribosylaminoimidazole carboxylase, catalytic subunit, encoded by pur6 (SYNPCC7942_0441); evidence: computational, PMID 15189570
8. ATP + 5-amino-1-(5-phospho-D-ribosyl)imidazole-4-carboxylate + L-aspartate => H+ + ADP + phosphate + 5'-phosphoribosyl-4-(N-succinocarboxamide)-5-aminoimidazole (EC 6.3.2.6)
   enzyme: phosphoribosylaminoimidazole-succinocarboxamide synthase, encoded by purC (SYNPCC7942_0927)
9. 5'-phosphoribosyl-4-(N-succinocarboxamide)-5-aminoimidazole => fumarate + 5-amino-1-(5-phospho-D-ribosyl)imidazole-4-carboxamide (EC 4.3.2.2)
   enzyme: adenylosuccinate lyase, encoded by purB (SYNPCC7942_0315)
10. an N10-formyltetrahydrofolate + 5-amino-1-(5-phospho-D-ribosyl)imidazole-4-carboxamide => a tetrahydrofolate + 5-formamido-1-(5-phospho-D-ribosyl)-imidazole-4-carboxamide (EC 2.1.2.3)
   enzyme: phosphoribosylaminoimidazolecarboxamide formyltransferase/IMP cyclohydrolase, encoded by purH (SYNPCC7942_0396)
11. 5-formamido-1-(5-phospho-D-ribosyl)-imidazole-4-carboxamide => IMP + H2O (EC 3.5.4.10)
   enzyme: inosine monophosphate cyclohydrolase, encoded by purH (SYNPCC7942_0396); evidence: computational
12. L-aspartate + IMP + GTP => 2 H+ + adenylo-succinate + phosphate + GDP (EC 6.3.4.4)
   enzyme: adenylosuccinate synthetase, encoded by purA (SYNPCC7942_2409); located in cytosol
13. adenylo-succinate => fumarate + AMP (EC 4.3.2.2)
   enzyme: adenylosuccinate lyase, encoded by purB (SYNPCC7942_0315)
14. AMP + ATP => 2 ADP (EC 2.7.4.3)
   enzyme: adenylate kinase, encoded by adk (SYNPCC7942_2213); located in cytosol; evidence: computational
15. ADP [in] + phosphate [in] + 4 H+ [out] <=> ATP [in] + H2O [in] + 3 H+ [in] (EC 3.6.3.14; location: extracellular space to cytosol, inner membrane (sensu Gram-negative Bacteria))
   enzyme: ATPase, encoded by SYNPCC7942_1244, SYNPCC7942_0350, SYNPCC7942_1639, SYNPCC7942_2148, SYNPCC7942_1305, SYNPCC7942_0560, SYNPCC7942_0255, SYNPCC7942_2236, SYNPCC7942_0564, SYNPCC7942_0941, SYNPCC7942_1620, SYNPCC7942_2071, SYNPCC7942_0815, SYNPCC7942_1414, SYNPCC7942_0181, SYNPCC7942_0417
   enzyme: ATPase, encoded by SYNPCC7942_0960, SYNPCC7942_0513; located in inner membrane
   enzyme: ATPase, encoded by SYNPCC7942_0622, SYNPCC7942_0640, SYNPCC7942_0082, SYNPCC7942_1312, SYNPCC7942_2109, SYNPCC7942_1133, SYNPCC7942_1450, SYNPCC7942_0782; located in membrane
   enzyme: ATPase, encoded by SYNPCC7942_0427; located in periplasm
   enzyme: ATP synthase, encoded by atpB (SYNPCC7942_0331) + SYNPCC7942_0333 + atpF (SYNPCC7942_0334) + atpE (SYNPCC7942_0332) + atpH (SYNPCC7942_0335) + atpG (SYNPCC7942_0337) + atpC (SYNPCC7942_2316) + atpD (SYNPCC7942_2315) + atpA (SYNPCC7942_0336); evidence: experimental
16. H2O + NAD+ + IMP => H+ + XMP + NADH (EC 1.1.1.205)
   enzyme: inosine-5'-monophosphate dehydrogenase, encoded by guaB (SYNPCC7942_1831)
17. XMP + H2O + L-glutamine + ATP => 2 H+ + L-glutamate + GMP + diphosphate + AMP (EC 6.3.5.2)
   enzyme: putative glutamine amidotransferase, encoded by anL18 (SYNPCC7942_B2643)
   enzyme: GMP synthase, encoded by guaA (SYNPCC7942_0189)
18. GMP + ATP => GDP + ADP (EC 2.7.4.8)
   enzyme: Guanylate kinase, encoded by gmk (SYNPCC7942_1191); located in cytosol
19. GDP + ATP => GTP + ADP (EC 2.7.4.6)
   enzyme: Nucleoside-diphosphate kinase, encoded by ndk (SYNPCC7942_2497); located in cytosol

Genes (56): purF, purQ, purD, purS, purN2, purN1, purL, purM, purK, pur6, purC, purB, purH, purA, adk, SYNPCC7942_1244, SYNPCC7942_0960, SYNPCC7942_0350, SYNPCC7942_1639, SYNPCC7942_0622, SYNPCC7942_2148, SYNPCC7942_1305, SYNPCC7942_0560, SYNPCC7942_0640, SYNPCC7942_0082, SYNPCC7942_0255, SYNPCC7942_1312, SYNPCC7942_2109, SYNPCC7942_2236, SYNPCC7942_1133, SYNPCC7942_0427, SYNPCC7942_0564, SYNPCC7942_0941, atpB, SYNPCC7942_0333, atpF, atpE, atpH, atpG, atpC, atpD, atpA, SYNPCC7942_1620, SYNPCC7942_0513, SYNPCC7942_2071, SYNPCC7942_0815, SYNPCC7942_1414, SYNPCC7942_0181, SYNPCC7942_0417, SYNPCC7942_1450, SYNPCC7942_0782, guaB, anL18, guaA, gmk, ndk

The pathway described above is: superpathway of purine nucleotides de novo biosynthesis II

Identifier: DENOVOPURINE2-PWY
Pathway class: Purine Nucleotide De Novo Biosynthesis
Sub-pathways: inosine-5'-phosphate biosynthesis I; 5-aminoimidazole ribonucleotide biosynthesis II
Linked pathways: glycine -> glycine biosynthesis I; L-aspartate -> L-aspartate biosynthesis; 5-amino-1-(5-phospho-β-D-ribosyl)imidazole -> superpathway of thiamin diphosphate biosynthesis I
Evidence: computational
